One subsystem of Gut microbiome atlas model msp_1519, a genome-scale metabolic model of unclassified Flavonifractor (metagenomic species pangenome msp_1519): 7 reactions.
The model file names no subsystems; reactions are grouped by the subsystem or pathway that their identifiers have in BiGG, VMH, KEGG or MetaCyc, so a group may be only a fragment of its pathway.

reaction | equation | compartment | EC | gene rule | PMID
Hydrogen:(acceptor) oxidoreductase | Coenzyme F420 + H2 => Reduced coenzyme F420 | cytosol | 1.12.98.1 | - | -
carbon-monoxide,water:ferredoxin oxidoreductase | H2O + CO + Oxidizedferredoxin <=> CO2 + 3 H+ + Reducedferredoxin | cytosol | 1.2.7.4 | - | -
rxn07849 | H2O + Formylmethanofuran <=> Formate + Methanofuran | cytosol | 1.2.99.5 | - | -
Formate:NADP+ oxidoreductase | NADP + Formate => NADPH + CO2 | cytosol | 1.2.1.43 | - | -
ATP:D-fructose-6-phosphate 1-phosphotransferase | ATP + D-fructose-6-phosphate => ADP + D-fructose-1,6-bisphosphate | cytosol | 2.7.1.11 | - | -
D-Fructose-1,6-bisphosphate 1-phosphohydrolase | H2O + D-fructose-1,6-bisphosphate => Phosphate + H+ + D-fructose-6-phosphate | cytosol | 3.1.3.11 | - | -
D-Fructose-1,6-bisphosphate D-glyceraldehyde-3-phosphate-lyase | D-fructose-1,6-bisphosphate <=> Glycerone-phosphate + Glyceraldehyde3-phosphate | cytosol | 4.1.2.13 | - | -

Subsystem: Methane metabolism